Cysteine and methionine metabolism - Cellulomonas wangleii
KEGG pathway cwan00270
Organism: Cellulomonas wangleii (Prokaryotes > Bacteria > Actinomycetota > Cellulomonas)
Projected from a reference pathway through KEGG orthologs, so not all of it need apply to this organism.
Class: Metabolism > Amino acid metabolism

[Methionine biosynthesis, aspartate => homoserine => methionine (module M00017, complete in this genome)]
Step 1: L-Aspartate => 4-Phospho-L-aspartate. ATP + L-Aspartate <=> ADP + 4-Phospho-L-aspartate (R00480, EC 2.7.2.4). Catalysed by aspartate kinase: KG103_16100.
Step 2: 4-Phospho-L-aspartate => L-Aspartate 4-semialdehyde. L-Aspartate 4-semialdehyde + Orthophosphate + NADP+ <=> 4-Phospho-L-aspartate + NADPH + H+ (R02291, EC 1.2.1.11). Catalysed by aspartate-semialdehyde dehydrogenase: KG103_16095.
Step 3: L-Aspartate 4-semialdehyde <=> L-Homoserine. L-Homoserine + NAD+ <=> L-Aspartate 4-semialdehyde + NADH + H+ (R01773, EC 1.1.1.3). Catalysed by homoserine dehydrogenase: KG103_05515. Alternatively: L-Homoserine + NADP+ <=> L-Aspartate 4-semialdehyde + NADPH + H+ (R01775, EC 1.1.1.3). Catalysed by homoserine dehydrogenase: KG103_05515.
Step 4: L-Homoserine <=> O-Succinyl-L-homoserine. Succinyl-CoA + L-Homoserine <=> CoA + O-Succinyl-L-homoserine (R01777, EC 2.3.1.46). Catalysed by homoserine O-acetyltransferase/O-succinyltransferase: KG103_03210.
Step 5: O-Succinyl-L-homoserine => L-Cystathionine. O-Succinyl-L-homoserine + L-Cysteine <=> L-Cystathionine + Succinate (R03260, EC 2.5.1.48). Catalysed by cystathionine gamma-synthase: KG103_04950, KG103_11690.
Step 6: From the product of step 3: L-Homoserine => O-Phospho-L-homoserine. ATP + L-Homoserine <=> ADP + O-Phospho-L-homoserine (R01771, EC 2.7.1.39). Catalysed by homoserine kinase: KG103_05525.
Step 7: O-Phospho-L-homoserine => L-Cystathionine. Reaction R13363. No gene is listed for this step.
Step 8: L-Cystathionine => L-Homocysteine. L-Cystathionine + H2O <=> L-Homocysteine + Ammonia + Pyruvate (R01286, EC 4.4.1.13). Catalysed by cysteine-S-conjugate beta-lyase: KG103_00485.
Step 9: L-Homocysteine => L-Methionine. 5-Methyltetrahydropteroyltri-L-glutamate + L-Homocysteine <=> Tetrahydropteroyltri-L-glutamate + L-Methionine (R04405, EC 2.1.1.14). Catalysed by 5-methyltetrahydropteroyltriglutamate--homocysteine methyltransferase: metE (KG103_00490).

[Cysteine biosynthesis, serine => cysteine (module M00021, complete in this genome)]
Step 1: L-Serine <=> O-Acetyl-L-serine. L-Serine + Acetyl-CoA <=> O-Acetyl-L-serine + CoA (R00586, EC 2.3.1.30). Catalysed by serine O-acetyltransferase: cysE (KG103_07045).
Step 2: O-Acetyl-L-serine + Hydrogen sulfide => L-Cysteine. O-Acetyl-L-serine + Hydrogen sulfide <=> L-Cysteine + Acetate (R00897, EC 2.5.1.47). Catalysed by cysteine synthase: cysK (KG103_07050).

[Cysteine biosynthesis, methionine => cysteine (module M00609, partly present)]
Step 1: L-Methionine => S-Adenosyl-L-methionine. Orthophosphate + Diphosphate + S-Adenosyl-L-methionine <=> ATP + L-Methionine + H2O (R00177, EC 2.5.1.6). Catalysed by S-adenosylmethionine synthetase: metK (KG103_09415).
Step 2: S-Adenosyl-L-methionine => S-Adenosyl-L-homocysteine. Reaction R10404. No gene is listed for this step.
Step 3: S-Adenosyl-L-homocysteine => S-Ribosyl-L-homocysteine. S-Adenosyl-L-homocysteine + H2O <=> S-Ribosyl-L-homocysteine + Adenine (R00194, EC 3.2.2.9). Catalysed by adenosylhomocysteine nucleosidase: mtnN (KG103_06570).
Step 4: S-Ribosyl-L-homocysteine => L-Homocysteine. S-Ribosyl-L-homocysteine <=> (S)-4,5-Dihydroxypentane-2,3-dione + L-Homocysteine (R01291, EC 4.4.1.21). Catalysed by S-ribosylhomocysteine lyase: KG103_06575.
Step 5: L-Homocysteine => L-Cystathionine. Reaction R10305. No gene is listed for this step.
Step 6: L-Cystathionine <=> L-Cysteine. Reaction R01001. No gene is listed for this step.

[Further reactions]
* 5'-Methylthioadenosine => 5-Methylthio-D-ribose. 5'-Methylthioadenosine + H2O <=> Adenine + 5-Methylthio-D-ribose (R01401, EC 3.2.2.9). Catalysed by adenosylhomocysteine nucleosidase: mtnN.
* 5'-Methylthioadenosine => S-Methyl-5-thio-D-ribose 1-phosphate. 5'-Methylthioadenosine + Orthophosphate <=> Adenine + S-Methyl-5-thio-D-ribose 1-phosphate (R01402, EC 2.4.2.28). Catalysed by purine-nucleoside/S-methyl-5'-thioadenosine phosphorylase / adenosine deaminase: pgeF (KG103_08050).
* L-Serine + L-Homocysteine => L-Cystathionine. L-Serine + L-Homocysteine <=> L-Cystathionine + H2O (R01290, EC 4.2.1.22). Catalysed by cystathionine beta-synthase: KG103_04885.
* Methanethiol => L-Methionine. O-Acetyl-L-homoserine + Methanethiol <=> L-Methionine + Acetate (R00651, EC 2.5.1.49). Catalysed by O-acetylhomoserine (thiol)-lyase: KG103_03215, KG103_07000.
* L-Homoserine => O-Acetyl-L-homoserine. Acetyl-CoA + L-Homoserine <=> CoA + O-Acetyl-L-homoserine (R01776, EC 2.3.1.31). Catalysed by homoserine O-acetyltransferase/O-succinyltransferase: KG103_03210.
* O-Acetyl-L-homoserine => L-Homocysteine. O-Acetyl-L-homoserine + Hydrogen sulfide <=> L-Homocysteine + Acetate (R01287, EC 2.5.1.49). Catalysed by O-acetylhomoserine (thiol)-lyase: KG103_03215, KG103_07000.
* O-Acetyl-L-homoserine => L-Homocysteine. O-Acetyl-L-homoserine + Thiosulfate + Thioredoxin + H+ <=> L-Homocysteine + Sulfite + Thioredoxin disulfide + Acetate (R02026). Catalysed by cystathionine gamma-synthase: KG103_04950, KG103_11690; O-acetylhomoserine (thiol)-lyase: KG103_03215, KG103_07000.
* O-Acetyl-L-homoserine => L-Cystathionine. O-Acetyl-L-homoserine + L-Cysteine <=> L-Cystathionine + Acetate (R03217, EC 2.5.1.48). Catalysed by cystathionine gamma-synthase: KG103_04950, KG103_11690.
* O-Succinyl-L-homoserine => 2-Oxobutanoate. O-Succinyl-L-homoserine + H2O <=> 2-Oxobutanoate + Succinate + Ammonia (R00999, EC 2.5.1.48). Catalysed by cystathionine gamma-synthase: KG103_04950, KG103_11690.
* 2-Oxobutanoate <=> (S)-2-Aminobutanoate. (S)-2-Aminobutanoate + 2-Oxoglutarate <=> 2-Oxobutanoate + L-Glutamate (R10991, EC 2.6.1.42). Catalysed by branched-chain amino acid aminotransferase: KG103_06030, KG103_09055.
* O-Succinyl-L-homoserine => L-Homocysteine. O-Succinyl-L-homoserine + Hydrogen sulfide <=> L-Homocysteine + Succinate (R01288, EC 2.5.1.48, 2.5.1.-). Catalysed by cystathionine gamma-synthase: KG103_04950, KG103_11690; O-succinylhomoserine sulfhydrylase: KG103_15030.
* L-Cysteine <=> Pyruvate. L-Cysteine + H2O <=> Hydrogen sulfide + Pyruvate + Ammonia (R00782, EC 4.4.1.13). Catalysed by cysteine-S-conjugate beta-lyase: KG103_00485.
* 3-Sulfino-L-alanine => 3-Sulfinylpyruvate. 3-Sulfino-L-alanine + 2-Oxoglutarate <=> 3-Sulfinylpyruvate + L-Glutamate (R02619, EC 2.6.1.1). Catalysed by aspartate aminotransferase: KG103_13515.
* Mercaptopyruvate => 3-Mercaptolactate. 3-Mercaptolactate + NAD+ <=> Mercaptopyruvate + NADH + H+ (R03104, EC 1.1.1.27). Catalysed by L-lactate dehydrogenase: KG103_07880.
* Mercaptopyruvate => Pyruvate. Mercaptopyruvate + Thioredoxin <=> Hydrogen sulfide + Pyruvate + Thioredoxin disulfide (R03105, EC 2.8.1.2). Catalysed by thiosulfate/3-mercaptopyruvate sulfurtransferase: KG103_02345, KG103_13100.
* L-Cysteine <=> Mercaptopyruvate. L-Cysteine + 2-Oxoglutarate <=> Mercaptopyruvate + Glutamate (R00896, EC 2.6.1.1). Catalysed by aspartate aminotransferase: KG103_13515.
* L-Cysteate <=> 3-Sulfopyruvate. L-Cysteate + 2-Oxoglutarate <=> 3-Sulfopyruvate + L-Glutamate (R02433, EC 2.6.1.1). Catalysed by aspartate aminotransferase: KG103_13515.
* L-Cysteine <=> D-Cysteine (R00903, EC 5.1.1.10). Catalysed by amino-acid racemase: KG103_04905.
* L-Cystine => Thiocysteine. L-Cystine + H2O <=> Pyruvate + Ammonia + Thiocysteine (R02408, EC 4.4.1.13). Catalysed by cysteine-S-conjugate beta-lyase: KG103_00485.
* O-Phospho-L-serine <=> 3-Phosphonooxypyruvate. O-Phospho-L-serine + 2-Oxoglutarate <=> 3-Phosphonooxypyruvate + L-Glutamate (R04173, EC 2.6.1.52). Catalysed by phosphoserine aminotransferase: KG103_04080.
* 3-Phosphonooxypyruvate <=> 3-Phospho-D-glycerate. 3-Phospho-D-glycerate + NAD+ <=> 3-Phosphonooxypyruvate + NADH + H+ (R01513, EC 1.1.1.95). Catalysed by D-3-phosphoglycerate dehydrogenase / 2-oxoglutarate reductase: serA (KG103_07910).
* O-Phospho-L-serine => L-Cysteine. O-Phospho-L-serine + Hydrogen sulfide <=> L-Cysteine + Orthophosphate (R07274, EC 2.5.1.47). Catalysed by cysteine synthase: cysK.
* (2R)-3-Sulfolactate <=> 3-Sulfopyruvate. (2R)-3-Sulfolactate + NAD+ <=> 3-Sulfopyruvate + NADH + H+ (R07136, EC 1.1.1.37). Catalysed by malate dehydrogenase: KG103_12715.

[Modules complete in this genome]
* Cysteine biosynthesis, serine => cysteine (M00021)
* Methionine biosynthesis, aspartate => homoserine => methionine (M00017)
